A KEGG organism pathway
Organism: Chroicocephalus ridibundus (black-headed gull) (Eukaryotes > Animals > Birds > other Neoaves)
Genes are placed on KEGG's reference pathway by orthology. The organism may not use every step.
Only part of this genome's gene assignments is listed here.

## Reactions
  Malonyl-[acp] methyl ester => 3-Ketoglutaryl-[acp] methyl ester. Malonyl-[acp] methyl ester + Malonyl-[acyl-carrier protein] <=> 3-Ketoglutaryl-[acp] methyl ester + CO2 + Acyl-carrier protein (R10115, EC 2.3.1.179). Catalysed by 3-oxoacyl-[acyl-carrier-protein] synthase II: OXSM (134511370).
  Glutaryl-[acp] methyl ester => 3-Ketopimeloyl-[acp] methyl ester. Glutaryl-[acp] methyl ester + Malonyl-[acyl-carrier protein] <=> 3-Ketopimeloyl-[acp] methyl ester + CO2 + Acyl-carrier protein (R10119, EC 2.3.1.179). Catalysed by 3-oxoacyl-[acyl-carrier-protein] synthase II: OXSM.
  Biotin => Biotinyl-5'-AMP. ATP + Biotin <=> Diphosphate + Biotinyl-5'-AMP (R01074, EC 6.3.4.10, 6.3.4.11, 6.3.4.15, 6.3.4.9). Catalysed by biotin---protein ligase: HLCS (134520401).
  Biotinyl-5'-AMP => Holo-[carboxylase]. Biotinyl-5'-AMP + Apo-[carboxylase] <=> AMP + Holo-[carboxylase] (R05145, EC 6.3.4.10, 6.3.4.11, 6.3.4.15, 6.3.4.9). Catalysed by biotin---protein ligase: HLCS.
  Biocytin => L-Lysine + Biotin. Biocytin + H2O <=> Biotin + L-Lysine (R01077, EC 3.5.1.12). Catalysed by biotinidase: BTD (134511339).

This pathway is Biotin metabolism - Chroicocephalus ridibundus (black-headed gull).
KEGG pathway crid00780
Class: Metabolism > Metabolism of cofactors and vitamins

Biotin (vitamin H or vitamin B7) is the essential cofactor of biotin-dependent carboxylases, such as pyruvate carboxylase and acetyl-CoA carboxylase. Mammals cannot synthesize biotin, while in bacteria, fungi, and plants it is synthesized from pimelate thioester through different pathways. In E. coli and many organisms, pimelate thioester is derived from malonyl-ACP. The pathway starts with the methylation to malonyl-ACP methyl ester, followed by the fatty acid chain elongation cycle to form pimeloyl-ACP methyl ester, which is then demethylated to form pimeloyl-ACP. Pimeloyl-ACP is converted to biotin through the final four steps in the biotin bicyclic ring assembly, which are conserved among biotin-producing organisms. In B. subtilis, biotin is derived from pimeloyl-ACP formed by oxidative cleavage of long-chain acyl-ACPs. Some bacteria synthesize biotin from pimeloyl-CoA derived from pimelate. Biotin is covalently attached to biotin-dependent carboxylase by biotin protein ligase, also known as holocarboxylase synthase in mammals, to form an active holocarboxylase. After degradation of the biotinylated carboxylase into biocytin, it is further degraded by biotinidase to release free biotin, which is recycled in holocarboxylase synthesis. Biotin is catabolized by beta-oxidation of the valeric acid side chain or oxidation of sulfur in the heterocyclic ring.
